TRNA-queuosine biosynthesis in Euzebyella marina

Class: tRNA modification. Proteins placed by automatic annotation (unreviewed entries).

Member: tRNA-guanosine(34) preQ1 transglycosylase (EC 2.4.2.29). Genes: tgt (D1013_14925, A0A3G2LBY5)
  7-aminomethyl-7-carbaguanine + guanosine(34) in tRNA = 7-aminomethyl-7-carbaguanosine(34) in tRNA + guanine [RHEA:24104]
Member: S-adenosylmethionine:tRNA ribosyltransferase-isomerase (EC 2.4.99.17). Genes: queA (D1013_05505, A0A3G2L3U4)
  7-aminomethyl-7-carbaguanosine(34) in tRNA + S-adenosyl-L-methionine = epoxyqueuosine(34) in tRNA + adenine + L-methionine + 2 H(+) [RHEA:32155]
Member: epoxyqueuosine reductase (EC 1.17.99.6). Genes: queG (D1013_03870, A0A3G2L2V4)
  epoxyqueuosine(34) in tRNA + AH2 = queuosine(34) in tRNA + A + H2O [RHEA:32159]
